Pyridoxal phosphate biosynthesis in Streptacidiphilus P02-A3a

Genome GCF_014084105.1 (Actinomycetota); 5 of 8 orthologous groups present.

- PdxB, 4-phosphoerythronate dehydrogenase (COG1052; EC 1.1.1.290): GXP74_RS02250 (WP_225447664.1, 320 aa), GXP74_RS12730 (WP_182451597.1, 331 aa)
  4-phospho-D-erythronate + NAD(+) = (R)-3-hydroxy-2-oxo-4-phosphooxybutanoate + NADH + H(+)
- dxs, Deoxyxylulose-5-phosphate synthase (COG1154; EC 2.2.1.7): GXP74_RS14425 (WP_182451888.1, 650 aa), GXP74_RS31365 (WP_182456768.1, 637 aa)
  D-glyceraldehyde 3-phosphate + pyruvate + H(+) = 1-deoxy-D-xylulose 5-phosphate + CO2
- pdxH, Pyridoxine/pyridoxamine 5'-phosphate oxidase (COG0259; EC 1.4.3.5): GXP74_RS04005 (WP_182456129.1, 209 aa), GXP74_RS11770 (WP_182451432.1, 226 aa), GXP74_RS25260 (WP_225448167.1, 222 aa)
  (1) pyridoxamine 5'-phosphate + O2 + H2O = pyridoxal 5'-phosphate + H2O2 + NH4(+). (2) pyridoxine 5'-phosphate + O2 = pyridoxal 5'-phosphate + H2O2
- SNZ1, Pyridoxal 5'-phosphate synthase subunit PdxS (COG0214; EC 4.3.3.6): GXP74_RS14045 (WP_182451824.1, 304 aa)
  aldehydo-D-ribose 5-phosphate + D-glyceraldehyde 3-phosphate + L-glutamine = pyridoxal 5'-phosphate + L-glutamate + phosphate + 3 H2O + H(+)
- SNZ2, Pyridoxal 5'-phosphate synthase subunit PdxT (glutamine amidotransferase) (COG0311; EC 4.3.3.6): GXP74_RS14050 (WP_182456424.1, 205 aa)
  aldehydo-D-ribose 5-phosphate + D-glyceraldehyde 3-phosphate + L-glutamine = pyridoxal 5'-phosphate + L-glutamate + phosphate + 3 H2O + H(+)
Not found in this genome: pdxA (COG1995), pdxJ (COG0854), pdxK (COG2240)
